# Protein homeostasis > protein quality control > ER Quality Control (ERQC) machinery > BiP chaperone system > co-chaperone (P58/ERdj6)

Organism: Chenopodium quinoa
Source: MapMan bin assignment (MapMan store resource 546)

Genes assigned to this bin (2):
- aur62040051-ra
- aur62043149-ra

Identifier: 19.1.1.2.3
Parent bin: Protein homeostasis > protein quality control > ER Quality Control (ERQC) machinery > BiP chaperone system
